Organism: Lactuca sativa
Source: LettuceCyc enzyme list, placed on PMN pathways by enzyme name (computationally predicted pathway/genome database)

Reactions in order:
1. H+ + prenyl diphosphate + ATP => N6-(Δ2-isopentenyl)-adenosine 5'-triphosphate + diphosphate (EC 2.5.1.112)
   enzyme: dimethylallyl-diphosphate:ATP dimethylallyltransferase, encoded by LSAT_1_V5_GN_4_15981, LSAT_1_V5_GN_5_187320, LSAT_1_V5_GN_3_58960, LSAT_1_V5_GN_9_4220, LSAT_1_V5_GN_8_55941, LSAT_1_V5_GN_2_39840
2. N6-(Δ2-isopentenyl)-adenosine 5'-triphosphate + dioxygen + a reduced [NADPH-hemoprotein reductase] => trans-zeatin riboside triphosphate + an oxidized [NADPH-hemoprotein reductase] + H2O (EC 1.14.14)
   enzyme: isopentenyladenosine-5'-triphosphate-hydroxylase, encoded by LSAT_1_V5_GN_9_55481, LSAT_1_V5_GN_3_79201
3. trans-zeatin riboside triphosphate + H2O => 2 H+ + trans-zeatin riboside diphosphate + phosphate
   no enzyme is linked to this step in the database
4. prenyl diphosphate + ADP => N6-(Δ2-isopentenyl)-adenosine 5'-diphosphate + diphosphate (EC 2.5.1.112)
   enzyme: dimethylallyl-diphosphate:ADP dimethylallyltransferase, encoded by LSAT_1_V5_GN_4_15981, LSAT_1_V5_GN_5_187320, LSAT_1_V5_GN_3_58960, LSAT_1_V5_GN_9_4220, LSAT_1_V5_GN_8_55941, LSAT_1_V5_GN_2_39840
5. N6-(Δ2-isopentenyl)-adenosine 5'-diphosphate + dioxygen + a reduced [NADPH-hemoprotein reductase] => trans-zeatin riboside diphosphate + an oxidized [NADPH-hemoprotein reductase] + H2O (EC 1.14.14)
   enzyme: isopentenyladenosine-5'-diphosphate-hydroxylase, encoded by LSAT_1_V5_GN_9_55481, LSAT_1_V5_GN_3_79201
6. trans-zeatin riboside diphosphate + H2O => H+ + trans-zeatin riboside monophosphate + phosphate
   no enzyme is linked to this step in the database
   follows step 3
7. prenyl diphosphate + AMP => N6-(Δ2-isopentenyl)-adenosine 5'-monophosphate + diphosphate (EC 2.5.1.27)
   enzyme: dimethylallyl-diphosphate:AMP dimethylallyltransferase, encoded by LSAT_1_V5_GN_4_15981, LSAT_1_V5_GN_5_187320, LSAT_1_V5_GN_3_58960, LSAT_1_V5_GN_1_62120, LSAT_1_V5_GN_9_4220, LSAT_1_V5_GN_8_55941, LSAT_1_V5_GN_2_39840
8. N6-(Δ2-isopentenyl)-adenosine 5'-monophosphate + dioxygen + a reduced [NADPH-hemoprotein reductase] => trans-zeatin riboside monophosphate + an oxidized [NADPH-hemoprotein reductase] + H2O (EC 1.14.14)
   enzyme: N6-(dimethylallyl)adenosine 5'-phosphate-hydroxylase, encoded by LSAT_1_V5_GN_9_55481, LSAT_1_V5_GN_3_79201
9. trans-zeatin riboside monophosphate + H2O => trans-zeatin + D-ribofuranose 5-phosphate
   enzyme: trans-zeatin riboside monophosphate phosphoribohydrolase, encoded by LSAT_1_V5_GN_2_8460, LSAT_1_V5_GN_6_35001, LSAT_1_V5_GN_3_26120, LSAT_1_V5_GN_1_54441, LSAT_1_V5_GN_1_105980, LSAT_1_V5_GN_9_44780, LSAT_1_V5_GN_8_121900, LSAT_1_V5_GN_8_30460, LSAT_1_V5_GN_2_108700
   follows step 6
10. N6-(Δ2-isopentenyl)-adenosine 5'-monophosphate + H2O => D-ribofuranose 5-phosphate + N6-dimethylallyladenine (EC 3.2.2)
   no enzyme is linked to this step in the database
   follows step 7
11. N6-dimethylallyladenine + H2O + an oxidized electron carrier => trans-zeatin + a reduced two electron carrier
   no enzyme is linked to this step in the database

Genes (18): LSAT_1_V5_GN_4_15981, LSAT_1_V5_GN_5_187320, LSAT_1_V5_GN_3_58960, LSAT_1_V5_GN_9_4220, LSAT_1_V5_GN_8_55941, LSAT_1_V5_GN_2_39840, LSAT_1_V5_GN_9_55481, LSAT_1_V5_GN_3_79201, LSAT_1_V5_GN_1_62120, LSAT_1_V5_GN_2_8460, LSAT_1_V5_GN_6_35001, LSAT_1_V5_GN_3_26120, LSAT_1_V5_GN_1_54441, LSAT_1_V5_GN_1_105980, LSAT_1_V5_GN_9_44780, LSAT_1_V5_GN_8_121900, LSAT_1_V5_GN_8_30460, LSAT_1_V5_GN_2_108700

Pathway name: trans-zeatin biosynthesis

Identifier: PWY-2681
Synonyms: trans-cytokinin biosynthesis; AMP-dependent cytokinin biosynthesis
Pathway class: Cytokinin Biosynthesis
Evidence in the reference record: computational

Summary (from the reference record of this pathway):
General Background Cytokinins play important physiological roles in plants, from promotion of cell division, to release of lateral buds from apical dominance or delay of senescence. Although their biological activity, signal transduction and metabolism have long been studied, much remains to be uncovered of their genetics and biosynthesis [PMID 11337393]. The natural cytokinins are adenine derivatives and can be classified by the configuration of their N6-side chain as either isoprenoid or aromatic cytokinins. The most prevalent cytokinins by far are those with an unsaturated isoprenoid side chain, and in particular those with a trans-hydroxylated N6-side chain, such as trans-zeatin and its derivatives. In terms of biological activity, it would seem that, at least in the plant Arabidopsis thaliana, two cytokinin species: trans-zeatin (tZ) and N6-dimethylallyladenine (iP), are considered to be active forms. By contrast, cis-zeatin (cZ) exhibits only low or no activity in this plant. It has been suggested that cis-zeatin might contribute to the synthesis of trans-zeatin through interconversion by a zeatin cis-trans-isomerase [PMID 12231873]. The biosynthesis of cis-zeatin is described in cis-zeatin biosynthesis. Multiple routes have been proposed for the biosynthesis of trans-zeatin. One pathway is described here. A second, tRNA pathway has been proposed based on the discovery that some tRNA molecules contain an isopentenyl adenosine (iPA) residue at the site adjacent to the anticodon [PMID 402938]. The modification is catalyzed by an enzyme that has been identified in various organisms including Escherichia coli [PMID 4346747], Saccharomyces cerevisiae [PMID 4311031], Lactobacillus acidophilus [PMID 809333], Homo sapiens [PMID 11111046] and Zea mays [PMID 342386]. About This Pathway The pathway thought to produce the majority of de novo cytokinins utilizes dimethylallyl diphosphate and AMP, ADP or ATP as substrates, and proceeds via the intermediate N6-(Δ2-isopentenyl)-adenosine 5'-monophosphate. The isopentenyl group of dimethylallyl diphosphate is transferred to the N6 of AMP, ADP or ATP, resulting in the production of N6-(Δ2-isopentenyl)-adenosine 5'-monophosphate, N6-(Δ2-isopentenyl)-adenosine 5'-diphosphate and N6-(Δ2-isopentenyl)-adenosine 5'-triphosphate, respectively. These reactions are catalyzed by a single enzyme, adenylate isopentenyltransferase. In Arabidopsis thaliana seven IPT genes have been identified [PMID 11313355, 11479373, 12734720]. It has been shown that an enzyme encoded by the LOG gene removes the phosphoribosyl group from N6-(Δ2-isopentenyl)-adenosine 5'-monophosphate, producing N6-dimethylallyladenine, which can be converted to the active trans-zeatin by a single hydroxylation reaction [PMID 17287810]. In addition, another hydroxylase in known to act on N6-(Δ2-isopentenyl)-adenosine 5'-monophosphate, N6-(Δ2-isopentenyl)-adenosine 5'-diphosphate and N6-(Δ2-isopentenyl)-adenosine 5'-triphosphate, converting them to trans-zeatin ribosides [PMID 15280363]. Following the removal of the phosphate groups from the di- and tri-phosphate forms, the product, trans-zeatin riboside monophosphate, is converted to the active form by the LOG-encoded phosphoribohydrolase [PMID 17287810]. Two possible sources exist for the prenyl group: the mevalonate pathway (MVA) and the methylerythritol phosphate pathway (MEP). In Arabidopsis thaliana, the plastidic MEP pathway is at the origin of the trans-zeatin species, whereas the cis-zeatin derivatives use the cytosolic MVA pathway [PMID 14726522].
